A KEGG organism pathway
Organism: Xylanimonas allomyrinae (Prokaryotes > Bacteria > Actinomycetota > Xylanimonas)
Genes are placed on KEGG's reference pathway by orthology. The organism may not use every step.
Only part of this genome's gene assignments is listed here.

## Reaction sequence 1
(1) Acetyl-CoA <=> Acetyl phosphate. Acetyl-CoA + Orthophosphate <=> CoA + Acetyl phosphate (R00230, EC 2.3.1.8). Catalysed by phosphate acetyltransferase: ET495_08670.
(2) Acetyl phosphate <=> Acetate. ATP + Acetate <=> ADP + Acetyl phosphate (R00315, EC 2.7.2.1). Catalysed by acetate kinase: ET495_16150.

## Reaction sequence 2 (genes listed for only part of it)
(1) Acetyl-CoA => Pyruvate. Reaction R01196 or R10866.
(2) Pyruvate => Phosphoenolpyruvate. ATP + Pyruvate + Orthophosphate <=> AMP + Phosphoenolpyruvate + Diphosphate (R00206, EC 2.7.9.1). Catalysed by pyruvate, orthophosphate dikinase: ET495_02225, ET495_12075.
(3) Phosphoenolpyruvate => Oxaloacetate. Orthophosphate + Oxaloacetate <=> H2O + Phosphoenolpyruvate + CO2 (R00345, EC 4.1.1.31). Catalysed by phosphoenolpyruvate carboxylase: ET495_12450.
(4) Oxaloacetate => (S)-Malate. (S)-Malate + NAD+ <=> Oxaloacetate + NADH + H+ (R00342, EC 1.1.1.37). Catalysed by malate dehydrogenase: ET495_16350.
(5) (S)-Malate <=> Fumarate. (S)-Malate <=> Fumarate + H2O (R01082, EC 4.2.1.2). Catalysed by fumarate hydratase, class II: ET495_09455.
(6) Fumarate <=> Succinate. Quinone + Succinate <=> Hydroquinone + Fumarate (R02164, EC 1.3.5.1). Catalysed by succinate dehydrogenase flavoprotein subunit: ET495_00610; succinate dehydrogenase iron-sulfur subunit: ET495_00605; succinate dehydrogenase cytochrome b subunit: sdhC (ET495_00620); succinate dehydrogenase membrane anchor subunit: sdhD (ET495_00615); succinate dehydrogenase flavoprotein subunit: ET495_13700; succinate dehydrogenase iron-sulfur subunit: ET495_13705.
(7) Succinate => Succinyl-CoA. ATP + Succinate + CoA <=> ADP + Orthophosphate + Succinyl-CoA (R00405, EC 6.2.1.5). Catalysed by succinyl-CoA synthetase alpha subunit: sucD (ET495_16245).
(8) Succinyl-CoA => 2-Oxoglutarate. Reaction R01197.
(9) 2-Oxoglutarate => Isocitrate. Isocitrate + NADP+ <=> 2-Oxoglutarate + CO2 + NADPH + H+ (R00267, EC 1.1.1.42). Catalysed by isocitrate dehydrogenase: ET495_11520.
(10) Isocitrate => cis-Aconitate. Isocitrate <=> cis-Aconitate + H2O (R01900, EC 4.2.1.3). Catalysed by aconitate hydratase A / 2-methylisocitrate dehydratase: ET495_05800.
(11) cis-Aconitate => Citrate. Citrate <=> cis-Aconitate + H2O (R01325, EC 4.2.1.3). Catalysed by aconitate hydratase A / 2-methylisocitrate dehydratase: ET495_05800.
(12) Citrate => (3S)-Citryl-CoA. Reaction R01322.
(13) (3S)-Citryl-CoA => Oxaloacetate + Acetyl-CoA. Reaction R00354.

## Further reactions
- Acetoacetyl-CoA => Acetyl-CoA. 2 Acetyl-CoA <=> CoA + Acetoacetyl-CoA (R00238, EC 2.3.1.9). Catalysed by acetyl-CoA C-acetyltransferase: ET495_04245, ET495_11570.
- 10-Formyltetrahydrofolate => 5,10-Methenyltetrahydrofolate. 5,10-Methenyltetrahydrofolate + H2O <=> 10-Formyltetrahydrofolate + H+ (R01655, EC 3.5.4.9). Catalysed by methylenetetrahydrofolate dehydrogenase (NADP+) / methenyltetrahydrofolate cyclohydrolase: ET495_16420.
- 5,10-Methenyltetrahydrofolate => 5,10-Methylenetetrahydrofolate. 5,10-Methylenetetrahydrofolate + NADP+ <=> 5,10-Methenyltetrahydrofolate + NADPH (R01220, EC 1.5.1.5). Catalysed by methylenetetrahydrofolate dehydrogenase (NADP+) / methenyltetrahydrofolate cyclohydrolase: ET495_16420.
- 5,10-Methylenetetrahydrofolate => 5-Methyltetrahydrofolate. 5-Methyltetrahydrofolate + NAD+ <=> 5,10-Methylenetetrahydrofolate + NADH + H+ (R07168, EC 1.5.1.54). Catalysed by methylenetetrahydrofolate reductase (NADH): ET495_13290.
- Acetate => Acetyl-CoA. ATP + Acetate + CoA <=> AMP + Diphosphate + Acetyl-CoA (R00235, EC 6.2.1.1). Catalysed by acetyl-CoA synthetase: acs (ET495_14605), acs (ET495_16280).

Name of this pathway: Carbon fixation pathways in prokaryotes - Xylanimonas allomyrinae
KEGG pathway xyl00720
Class: Metabolism > Energy metabolism

## Modules complete in this genome
- Phosphate acetyltransferase-acetate kinase pathway, acetyl-CoA => acetate (M00579)
